DTMP biosynthesis via salvage pathway in Brenneria corticis

Class: Pyrimidine metabolism. Proteins placed by automatic annotation (unreviewed entries).

Sub-pathway: dTMP from thymine
Step 1 of 2: thymidine phosphorylase (EC 2.4.2.4); pyrimidine-nucleoside phosphorylase (EC 2.4.2.2). Genes: deoA (DDT56_05990, A0A2U1U7Z6)
  thymidine + phosphate = 2-deoxy-alpha-D-ribose 1-phosphate + thymine [RHEA:16037]
